(S)-allantoin degradation in Psilocybe cyanescens

Class: Nitrogen metabolism. Proteins placed by automatic annotation (unreviewed entries).

Sub-pathway: allantoate from (S)-allantoin
Step 1 of 1: allantoinase (EC 3.5.2.5). Genes: CVT25_005903 (A0A409VM27)
  (S)-allantoin + H2O = allantoate + H(+) [RHEA:17029]
